A KEGG organism pathway
Organism: Ochotona princeps (American pika) (Eukaryotes > Animals > Mammals > Lagomorpha)
Genes are placed on KEGG's reference pathway by orthology. The organism may not use every step.

## Genes
  WNT3 (101519718): proto-oncogene Wnt-3 [K00312]
  WNT3A (101531097): protein Wnt-3a [K00312]
  HMOX1 (101516673): heme oxygenase 1 [K00510; EC 1.14.14.18]
  DNMT1 (101532805): DNA (cytosine-5)-methyltransferase 1 [K00558; EC 2.1.1.37]
  PIK3CA (101519449): phosphatidylinositol 4,5-bisphosphate 3-kinase catalytic subunit alpha isoform [K00922; EC 2.7.1.153]
  PIK3CB (101533024): phosphatidylinositol 4,5-bisphosphate 3-kinase catalytic subunit beta isoform [K00922; EC 2.7.1.153]
  PIK3CD (101533851): phosphatidylinositol 4,5-bisphosphate 3-kinase catalytic subunit delta isoform isoform X3 [K00922; EC 2.7.1.153]
  PTEN (101529935): phosphatidylinositol 3,4,5-trisphosphate 3-phosphatase and dual-specificity protein phosphatase PTEN [K01110; EC 3.1.3.16, 3.1.3.48, 3.1.3.67]
  PLCG1 (101520175): 1-phosphatidylinositol 4,5-bisphosphate phosphodiesterase gamma-1 isoform X1 [K01116; EC 3.1.4.11]
  PLAU (101520813): urokinase-type plasminogen activator [K01348; EC 3.4.21.73]
  MMP9 (101532937): matrix metalloproteinase-9 [K01403; EC 3.4.24.35]
  GLS2 (101522810): glutaminase liver isoform, mitochondrial isoform X1 [K01425; EC 3.5.1.2]
  GLS (101529820): glutaminase kidney isoform, mitochondrial isoform X1 [K01425; EC 3.5.1.2]
  APC2 (101516222): adenomatous polyposis coli protein 2 [K02085]
  APC (101526321): adenomatous polyposis coli protein [K02085]
  CDK6 (101530682): cyclin-dependent kinase 6 [K02091; EC 2.7.11.22]
  BCL2 (101517543): apoptosis regulator Bcl-2 [K02161]
  CASP3 (101531640): caspase-3 isoform X1 [K02187; EC 3.4.22.56]
  FZD3 (101528374): frizzled-3 [K02329]
  MCL1 (101531517): induced myeloid leukemia cell differentiation protein Mcl-1 [K02539]
  NFKB1 (101531611): LOW QUALITY PROTEIN: nuclear factor NF-kappa-B p105 subunit [K02580]
  NOTCH1 (101529560): neurogenic locus notch homolog protein 1 [K02599]
  PIK3R1 (101517982): phosphatidylinositol 3-kinase regulatory subunit alpha isoform X1 [K02649]
  PIK3R3 (101528030): phosphatidylinositol 3-kinase regulatory subunit gamma isoform X1 [K02649]
  PIK3R2 (101532354): phosphatidylinositol 3-kinase regulatory subunit beta [K02649]
  PRKCA (101523549): protein kinase C alpha type [K02677; EC 2.7.11.13]
  HRAS (101531636): GTPase HRas [K02833]
  SOS2 (101525349): son of sevenless homolog 2 isoform X1 [K03099]
  SOS1 (101534610): son of sevenless homolog 1 isoform X1 [K03099]
  PDGFRA (101516125): platelet-derived growth factor receptor alpha [K04363; EC 2.7.10.1]
  GRB2 (101531037): growth factor receptor-bound protein 2 isoform X1 [K04364]
  RAF1 (101534290): RAF proto-oncogene serine/threonine-protein kinase isoform X2 [K04366; EC 2.7.11.1]
  MAP2K1 (101533612): dual specificity mitogen-activated protein kinase kinase 1 [K04368; EC 2.7.12.2]
  MAP2K2 (101529486): dual specificity mitogen-activated protein kinase kinase 2 [K04369; EC 2.7.12.2]
  105942099: LOW QUALITY PROTEIN: dual specificity mitogen-activated protein kinase kinase 2-like [K04369; EC 2.7.12.2]
  101525427: mitogen-activated protein kinase 1 [K04371; EC 2.7.11.24]
  MAPK3 (101530701): mitogen-activated protein kinase 3 isoform X1 [K04371; EC 2.7.11.24]
  MYC (101522285): myc proto-oncogene protein [K04377]
  STMN1 (101521577): stathmin isoform X1 [K04381]
  CRKL (101519209): crk-like protein [K04438]
  CRK (101527001): adapter molecule crk isoform X1 [K04438]
  RPS6KA5 (101529776): ribosomal protein S6 kinase alpha-5 [K04445; EC 2.7.11.1]
  TP53 (101528346): cellular tumor antigen p53 [K04451]
  MAPK7 (101525007): mitogen-activated protein kinase 7 isoform X1 [K04464; EC 2.7.11.24]
  CREBBP (101517073): CREB-binding protein isoform X1 [K04498; EC 2.3.1.48]
  EP300 (101518802): histone acetyltransferase p300 isoform X1 [K04498; EC 2.3.1.48]
  CCND1 (101531631): G1/S-specific cyclin-D1 isoform X2 [K04503]
  RHOA (101525255): transforming protein RhoA isoform X1 [K04513]
  101535305: transforming protein RhoA-like isoform X1 [K04513]
  ROCK1 (101530829): rho-associated protein kinase 1 [K04514; EC 2.7.11.39]
  BMPR2 (101519164): bone morphogenetic protein receptor type-2 [K04671; EC 2.7.11.30]
  STAT3 (101528287): signal transducer and activator of transcription 3 isoform X2 [K04692]
  SOCS1 (101529126): suppressor of cytokine signaling 1 [K04694]
  PIM1 (101523451): serine/threonine-protein kinase pim-1 [K04702; EC 2.7.11.1]
  ATM (101532614): serine-protein kinase ATM [K04728; EC 2.7.11.1]
  ERBB2 (101527578): receptor tyrosine-protein kinase erbB-2 isoform X4 [K05083; EC 2.7.10.1]
  ERBB3 (101517747): receptor tyrosine-protein kinase erbB-3 [K05084; EC 2.7.10.1]
  PDGFRB (101516431): platelet-derived growth factor receptor beta isoform X1 [K05089; EC 2.7.10.1]
  FGFR3 (101521291): fibroblast growth factor receptor 3 isoform X1 [K05094; EC 2.7.10.1]
  MET (101535058): hepatocyte growth factor receptor [K05099; EC 2.7.10.1]
  VEGFA (101523058): vascular endothelial growth factor A isoform X1 [K05448]
  EFNA4 (101522647): ephrin-A4 [K05462]
  EFNA3 (101522886): ephrin-A3 isoform X1 [K05462]
  EFNA1 (101523375): ephrin-A1 [K05462]
  EFNA5 (101525429): ephrin-A5 isoform X1 [K05462]
  EFNA2 (101536045): ephrin-A2 [K05462]
  ABCB1 (101525655): ATP-dependent translocase ABCB1 isoform X1 [K05658; EC 7.6.2.2]
  ABCC1 (101523526): LOW QUALITY PROTEIN: multidrug resistance-associated protein 1 [K05665; EC 7.6.2.3]
  PAK4 (101523798): serine/threonine-protein kinase PAK 4 isoform X1 [K05734; EC 2.7.11.1]
  RDX (101533563): radixin isoform X1 [K05762]
  PLCG2 (101526399): 1-phosphatidylinositol 4,5-bisphosphate phosphodiesterase gamma-2 [K05859; EC 3.1.4.11]
  101516800: LOW QUALITY PROTEIN: M-phase inducer phosphatase 2-like [K05866; EC 3.1.3.48]
  CDC25B (101533918): M-phase inducer phosphatase 2 isoform X1 [K05866; EC 3.1.3.48]
  CDC25C (101519435): M-phase inducer phosphatase 3 [K05867; EC 3.1.3.48]
  HDAC1 (101518320): histone deacetylase 1 [K06067; EC 3.5.1.98]
  HDAC2 (101518852): histone deacetylase 2 [K06067; EC 3.5.1.98]
  101529108: LOW QUALITY PROTEIN: histone deacetylase 2-like [K06067; EC 3.5.1.98]
  TNXB (101517781): tenascin-X [K06252]
  TNR (101525305): tenascin-R isoform X1 [K06252]
  TNC (101529725): tenascin isoform X2 [K06252]
  TNN (101531844): tenascin-N [K06252]
  CD44 (101533097): CD44 antigen isoform X1 [K06256]
  SHC1 (101529134): SHC-transforming protein 1 isoform X1 [K06279]
  ITGA5 (101526395): integrin alpha-5 [K06484]
  ITGB3 (101535964): integrin beta-3 [K06493]
  ABL1 (101517017): tyrosine-protein kinase ABL1 isoform X1 [K06619; EC 2.7.10.2]
  E2F3 (101536117): transcription factor E2F3 [K06620]
  101531644: cyclin-dependent kinase inhibitor 2A [K06621]
  CDKN1B (101522654): cyclin-dependent kinase inhibitor 1B [K06624]
  CDKN1A (101522490): cyclin-dependent kinase inhibitor 1 [K06625]
  CCNE2 (101520975): G1/S-specific cyclin-E2 [K06626]
  101522364: G1/S-specific cyclin-E2-like [K06626]
  CCNE1 (101524825): G1/S-specific cyclin-E1 [K06626]
  MDM2 (101519018): LOW QUALITY PROTEIN: E3 ubiquitin-protein ligase Mdm2 [K06643; EC 2.3.2.27]
  101533416: LOW QUALITY PROTEIN: E3 ubiquitin-protein ligase Mdm2-like [K06643; EC 2.3.2.27]
  CDC25A (101519009): M-phase inducer phosphatase 1 isoform X1 [K06645; EC 3.1.3.48]
  IRS2 (101527103): insulin receptor substrate 2 [K07187]
  MTOR (101525384): serine/threonine-protein kinase mTOR [K07203; EC 2.7.11.1]
  RPTOR (101536034): regulatory-associated protein of mTOR [K07204]
  IKBKB (101517015): inhibitor of nuclear factor kappa-B kinase subunit beta isoform X1 [K07209; EC 2.7.11.10]
  101531725: cytochrome P450 1B1 [K07410; EC 1.14.14.1]
  101526808: 1,25-dihydroxyvitamin D(3) 24-hydroxylase, mitochondrial [K07436; EC 1.14.15.16]
  VIM (101524063): vimentin [K07606]
  KRAS (101534080): GTPase KRas isoform X1 [K07827]
  NRAS (101524465): GTPase NRas [K07828]
  MMP16 (101519226): matrix metalloproteinase-16 [K07996; EC 3.4.24.-]
  EZR (101531128): ezrin isoform X1 [K08007]
  DDIT4 (101522117): DNA damage-inducible transcript 4 protein [K08270]
  ST14 (101524819): suppressor of tumorigenicity 14 protein [K08670; EC 3.4.21.109]
  HOXD10 (101524520): homrobox protein Hox-D10 [K09295]
  ZEB1 (101521883): zinc finger homeobox protein 1 [K09299]
  E2F2 (101528728): transcription factor E2F2 [K09389]
  RASSF1 (101533083): ras association domain-containing protein 1 isoform X1 [K09850]
  MDM4 (101516719): protein Mdm4 isoform X1 [K10127]
  SERPINB5 (101516807): serpin B5 [K10139]
  CCNG1 (101519279): cyclin-G1 isoform X1 [K10145]
  TP63 (101534187): tumor protein p63 [K10149]
  CCND2 (101528096): G1/S-specific cyclin-D2 [K10151]
  TPM1 (101523734): tropomyosin alpha-1 chain isoform X1 [K10373]
  101534573: ubiquitin-conjugating enzyme E2 I [K10577]
  UBE2I (101535646): SUMO-conjugating enzyme UBC9 [K10577]
  BRCA1 (101523476): breast cancer type 1 susceptibility protein [K10605; EC 2.3.2.27]
  HDAC4 (101517201): histone deacetylase 4 [K11406; EC 3.5.1.98]
  HDAC5 (101525309): histone deacetylase 5 isoform X2 [K11406; EC 3.5.1.98]
  SIRT1 (101534216): NAD-dependent protein deacetylase sirtuin-1 isoform X1 [K11411; EC 2.3.1.286]
  EZH2 (101528017): histone-lysine N-methyltransferase EZH2 isoform X1 [K11430; EC 2.1.1.356]
  BMI1 (101518514): polycomb complex protein BMI-1 [K11459]
  DICER1 (101529775): endoribonuclease Dicer isoform X1 [K11592; EC 3.1.26.-]
  PTGS2 (101536557): prostaglandin G/H synthase 2 [K11987; EC 1.14.99.1]
  TRIM71 (101532142): E3 ubiquitin-protein ligase TRIM71 [K12035; EC 2.3.2.27]
  HNRNPK (101518610): heterogeneous nuclear ribonucleoprotein K isoform X1 [K12886]
  TGFB2 (101516556): transforming growth factor beta-2 proprotein isoform X1 [K13376]
  SLC7A1 (101533144): solute carrier family 7 (cationic amino acid transporter), member 1 [K13863]
  BAK1 (101516199): bcl-2 homologous antagonist/killer [K14021]
  SLC45A3 (101533466): solute carrier family 45, member 3 [K15379]
  IRS1 (101526197): insulin receptor substrate 1 [K16172]
  BCL2L11 (101529966): bcl-2-like protein 11 isoform X1 [K16341]
  THBS1 (101521365): thrombospondin-1 [K16857]
  PDCD4 (101527782): programmed cell death protein 4 [K16865]
  TIMP3 (101518397): metalloproteinase inhibitor 3 [K16866]
  SPRY2 (101520546): protein sprouty homolog 2 [K17383]
  PDGFB (101522887): platelet-derived growth factor subunit B [K17386]
  KIF23 (101518440): kinesin-like protein KIF23 [K17387]
  CDCA5 (101535151): sororin [K17390]
  IGF2BP1 (101534399): insulin-like growth factor 2 mRNA-binding protein 1 [K17391]
  DNMT3A (101530024): DNA (cytosine-5)-methyltransferase 3A [K17398; EC 2.1.1.37]
  ZFPM2 (101530348): zinc finger protein ZFPM2 [K17442]
  SHC4 (101535980): SHC-transforming protein 4 [K17449]
  E2F1 (101529862): transcription factor E2F1 [K17454]
  BMF (101530332): Bcl-2-modifying factor [K17460]
  RECK (101531242): reversion-inducing-cysteine-rich protein with kazal motifs [K17461]
  PRKCE (101520570): protein kinase C epsilon type [K18050; EC 2.7.11.13]
  PRKCB (101523439): protein kinase C beta type isoform X1 [K19662; EC 2.7.11.13]
  PRKCG (101534827): protein kinase C gamma type isoform X1 [K19663; EC 2.7.11.13]
  NOTCH2 (101520325): neurogenic locus notch homolog protein 2 [K20994]
  NOTCH3 (101533047): neurogenic locus notch homolog protein 3 [K20995]
  NOTCH4 (101535420): LOW QUALITY PROTEIN: neurogenic locus notch homolog protein 4 [K20996]
  ZEB2 (101516873): zinc finger homeobox protein 2 [K23560]
  101516890: transcription factor SOX4 (SOX group C) [K23581]
  SOX4 (101524116): transcription factor SOX4 (SOX group C) [K23581]
  FOXP1 (101519842): forkhead box protein P1 [K23582]

Name of this pathway: MicroRNAs in cancer - Ochotona princeps (American pika)
KEGG pathway opi05206
Class: Human Diseases > Cancer: overview

MicroRNA (miRNA) is a cluster of small non-encoding RNA molecules of 21 - 23 nucleotides in length, which controls gene expression post-transcriptionally either via the degradation of target mRNAs or the inhibition of protein translation. Using high-throughput profiling, dysregulation of miRNAs has been widely observed in different stages of cancer. The upregulation (overexpression) of specific miRNAs could lead to the repression of tumor suppressor gene expression, and conversely the downregulation of specific miRNAs could result in an increase of oncogene expression; both these situations induce subsequent malignant effects on cell proliferation, differentiation, and apoptosis that lead to tumor growth and progress. The miRNA signatures of cancer observed in various studies differ significantly. These inconsistencies occur due to the differences in the study populations and methodologies used. This pathway map shows the summarized results from various studies in 9 cancers, each of which is presented in a review article.
